TRNA-queuosine biosynthesis in Cupriavidus phytorum

Class: tRNA modification. Proteins placed by automatic annotation (unreviewed entries).

Member: preQ1 synthase (EC 1.7.1.13). Genes: queF (C7416_10395, A0A2W7PP05)
  7-aminomethyl-7-carbaguanine + 2 NADP(+) = 7-cyano-7-carbaguanine + 2 NADPH + 3 H(+) [RHEA:13409]
Member: tRNA-guanosine(34) preQ1 transglycosylase (EC 2.4.2.29). Genes: tgt (C7416_104180, A0A2W7PAD6)
  7-aminomethyl-7-carbaguanine + guanosine(34) in tRNA = 7-aminomethyl-7-carbaguanosine(34) in tRNA + guanine [RHEA:24104]
Member: S-adenosylmethionine:tRNA ribosyltransferase-isomerase (EC 2.4.99.17). Genes: queA (C7416_104181, A0A2W7NZG0)
  7-aminomethyl-7-carbaguanosine(34) in tRNA + S-adenosyl-L-methionine = epoxyqueuosine(34) in tRNA + adenine + L-methionine + 2 H(+) [RHEA:32155]
Member: epoxyqueuosine reductase (EC 1.17.99.6). Genes: queG (C7416_103264, A0A2W7P5U8)
  epoxyqueuosine(34) in tRNA + AH2 = queuosine(34) in tRNA + A + H2O [RHEA:32159]
